Organism: Gracilibacillus boraciitolerans JCM 21714. Proteins placed by automatic annotation (unreviewed entries).

Sub-pathway: D-glyceraldehyde 3-phosphate and glycerone phosphate from D-glucose
Step 2 of 4: glucose-6-phosphate isomerase (EC 5.3.1.9). Genes: pgi (JCM21714_3140, W4VKV8)
  alpha-D-glucose 6-phosphate = beta-D-fructose 6-phosphate [RHEA:11816]
Step 3 of 4: 6-phosphofructokinase (EC 2.7.1.11). Genes: pfkA (JCM21714_2013, W4VJP7)
  beta-D-fructose 6-phosphate + ATP = beta-D-fructose 1,6-bisphosphate + ADP + H(+) [RHEA:16109]

Sub-pathway: D-glyceraldehyde 3-phosphate from glycerone phosphate
Step 1 of 1: triose-phosphate isomerase (EC 5.3.1.1). Genes: tpiA (JCM21714_1802, W4VJ42)
  D-glyceraldehyde 3-phosphate = dihydroxyacetone phosphate [RHEA:18585]

Sub-pathway: pyruvate from D-glyceraldehyde 3-phosphate
Step 2 of 5: phosphoglycerate kinase (EC 2.7.2.3). Genes: pgk (JCM21714_1801, W4VIZ2)
  (2R)-3-phosphoglycerate + ATP = (2R)-3-phospho-glyceroyl phosphate + ADP [RHEA:14801]
Step 3 of 5: phosphoglycerate mutase (2,3-diphosphoglycerate-dependent) (EC 5.4.2.11); phosphoglycerate mutase (2,3-diphosphoglycerate-independent) (EC 5.4.2.12). Genes: gpmI (JCM21714_1803, W4VHB0)
  (2R)-2-phosphoglycerate = (2R)-3-phosphoglycerate [RHEA:15901]
Step 4 of 5: phosphopyruvate hydratase (EC 4.2.1.11). Genes: eno (JCM21714_1804, W4VHZ2)
  (2R)-2-phosphoglycerate = phosphoenolpyruvate + H2O [RHEA:10164]
Step 5 of 5: pyruvate kinase (EC 2.7.1.40). Genes: JCM21714_2014 (W4VHX1)
  pyruvate + ATP = phosphoenolpyruvate + ADP + H(+) [RHEA:18157]

Not placed at a step:
Other members. Genes: JCM21714_2343 (W4VIP2)

Pathway: glycolysis (carbohydrate degradation) in Gracilibacillus boraciitolerans JCM 21714.
